Organism: Callithrix jacchus

Receptors in cell-cell communication lists:
1. FLT4: listed by ConnectomeDB2025; inferred from the human pair; PMID 12881528, 16530705, 27159393, 8617204, 8700872
2. ITGA9: listed by ConnectomeDB2025; inferred from the human pair; PMID 15590642
3. ITGB1: listed by ConnectomeDB2025; inferred from the human pair; PMID 15590642
4. KDR: listed by ConnectomeDB2025; inferred from the human pair; PMID 11332691, 8617204
5. NRP2: listed by ConnectomeDB2025; inferred from the human pair; PMID 16816121, 25752543

Ligand: VEGFC